EMBL GEMs Enterococcus canis NBRC 100695: Glycerophospholipid metabolism
Organism: Enterococcus canis NBRC 100695
83 reactions and 10 genes.
The model file names no subsystems; reactions are grouped by the subsystem or pathway that their identifiers have in BiGG, VMH, KEGG or MetaCyc, so a group may be only a fragment of its pathway.

reaction | equation | compartment | EC | gene rule | PMID
2AGPEAT160: 2-acyl-glycerophospho-ethanolamine acyltransferase (n-C16:0) | 2-Acyl-sn-glycero-3-phosphoethanolamine (n-C16:0) + ATP + Hexadecanoate (n-C16:0) → AMP + Phosphatidylethanolamine (dihexadecanoyl, n-C16:0) + Diphosphate | cytosol | 2.3.1.40 | - | -
2AGPEAT161: 2-acyl-glycerophospho-ethanolamine acyltransferase (n-C16:1) | 2-Acyl-sn-glycero-3-phosphoethanolamine (n-C16:1) + ATP + Hexadecenoate (n-C16:1) → AMP + Phosphatidylethanolamine (dihexadec-9enoyl, n-C16:1) + Diphosphate | cytosol | - | - | -
2AGPGAT160: 2-acyl-glycerophospho-glycerol acyltransferase (n-C16:0) | 2-Acyl-sn-glycero-3-phosphoglycerol (n-C16:0) + ATP + Hexadecanoate (n-C16:0) → AMP + Phosphatidylglycerol (dihexadecanoyl, n-C16:0) + Diphosphate | cytosol | - | - | -
ACPPAT120: Acyl-(acyl carrier protein):phosphate acyltransferase (C12:0) | Dodecanoyl-ACP (n-C12:0ACP) + H+ + Phosphate → Acyl carrier protein + Dodecanoly-phosphate (n-C12:0) | cytosol | - | WP_067394197.1 | -
APG3PAT120: Acyl-phosphate:glycerol-3-phosphate acyltransferase (C12:0) | Dodecanoly-phosphate (n-C12:0) + Glycerol 3-phosphate → 1-dodecanoyl-sn-glycerol 3-phosphate + H+ + Phosphate | cytosol | - | WP_067389645.1 | -
AGPAT120: 1-tetradecanoyl-sn-glycerol 3-phosphate O-acyltransferase (n-C12:0) | 1-dodecanoyl-sn-glycerol 3-phosphate + Dodecanoyl-ACP (n-C12:0ACP) → Acyl carrier protein + 1,2-didodecanoyl-sn-glycerol 3-phosphate | cytosol | 2.3.1.51 | - | -
DASYN120: CDP-diacylglycerol synthetase (n-C12:0) | CTP + H+ + 1,2-didodecanoyl-sn-glycerol 3-phosphate → CDP-1,2-didodecanoylglycerol + Diphosphate | cytosol | 2.7.7.41 | WP_067392929.1 | -
PSSA120: Phosphatidylserine syntase (n-C12:0) | CDP-1,2-didodecanoylglycerol + L-Serine → CMP + H+ + Phosphatidylserine (didodecanoyl, n-C12:0) | cytosol | 2.7.8.8 | - | -
PSD120: Phosphatidylserine decarboxylase (n-C12:0) | H+ + Phosphatidylserine (didodecanoyl, n-C12:0) → CO2 + Phosphatidylethanolamine (didodecanoyl, n-C12:0) | cytosol | 4.1.1.65 | - | -
ACPPAT140: Acyl-(acyl carrier protein):phosphate acyltransferase (C14:0) | H+ + Myristoyl-ACP (n-C14:0ACP) + Phosphate → Acyl carrier protein + Tetradecanoyl-phosphate (n-C14:0) | cytosol | - | WP_067394197.1 | -
APG3PAT140: Acyl-phosphate:glycerol-3-phosphate acyltransferase (C14:0) | Glycerol 3-phosphate + Tetradecanoyl-phosphate (n-C14:0) → 1-tetradecanoyl-sn-glycerol 3-phosphate + H+ + Phosphate | cytosol | - | WP_067389645.1 | -
AGPAT140: 1-tetradecanoyl-sn-glycerol 3-phosphate O-acyltransferase (n-C14:0) | 1-tetradecanoyl-sn-glycerol 3-phosphate + Myristoyl-ACP (n-C14:0ACP) → Acyl carrier protein + 1,2-ditetradecanoyl-sn-glycerol 3-phosphate | cytosol | 2.3.1.51 | - | -
DASYN140: CDP-diacylglycerol synthetase (n-C14:0) | CTP + H+ + 1,2-ditetradecanoyl-sn-glycerol 3-phosphate → CDP-1,2-ditetradecanoylglycerol + Diphosphate | cytosol | 2.7.7.41 | WP_067392929.1 | -
PSSA140: Phosphatidylserine syntase (n-C14:0) | CDP-1,2-ditetradecanoylglycerol + L-Serine → CMP + H+ + Phosphatidylserine (ditetradecanoyl, n-C14:0) | cytosol | - | - | -
PSD140: Phosphatidylserine decarboxylase (n-C14:0) | H+ + Phosphatidylserine (ditetradecanoyl, n-C14:0) → CO2 + Phosphatidylethanolamine (ditetradecanoyl, n-C14:0) | cytosol | - | - | -
ACPPAT141: Acyl-(acyl carrier protein):phosphate acyltransferase (C14:1) | H+ + Phosphate + Cis-tetradec-7-enoyl-[acyl-carrier protein] (n-C14:1) → Acyl carrier protein + Tetradecanoyl-phosphate (n-C14:1) | cytosol | - | WP_067394197.1 | -
APG3PAT141: Acyl-phosphate:glycerol-3-phosphate acyltransferase (C14:1) | Glycerol 3-phosphate + Tetradecanoyl-phosphate (n-C14:1) → 1-tetradec-7-enoyl-sn-glycerol 3-phosphate + H+ + Phosphate | cytosol | - | WP_067389645.1 | -
AGPAT141: 1-tetradec-7-enoyl-sn-glycerol 3-phosphate O-acyltransferase (n-C14:1) | 1-tetradec-7-enoyl-sn-glycerol 3-phosphate + Cis-tetradec-7-enoyl-[acyl-carrier protein] (n-C14:1) → Acyl carrier protein + 1,2-ditetradec-7-enoyl-sn-glycerol 3-phosphate | cytosol | 2.3.1.51 | - | -
APH141: Acylphosphatase (C14:1) | H2O + Tetradecanoyl-phosphate (n-C14:1) → 2 H+ + Phosphate + Tetradecenoate (n-C14:1) | cytosol | - | - | -
2AGPEAT141: 2-acyl-glycerophospho-ethanolamine acyltransferase (n-C14:1) | 2-Acyl-sn-glycero-3-phosphoethanolamine (n-C14:1) + ATP + Tetradecenoate (n-C14:1) → AMP + Phosphatidylethanolamine (ditetradec-7-enoyl, n-C14:1) + Diphosphate | cytosol | - | - | -
ACPPAT160: Acyl-(acyl carrier protein):phosphate acyltransferase (C16:0) | H+ + Palmitoyl-ACP (n-C16:0ACP) + Phosphate → Acyl carrier protein + Hexadecanoyl-phosphate (n-C16:0) | cytosol | - | WP_067394197.1 | -
APG3PAT160: Acyl-phosphate:glycerol-3-phosphate acyltransferase (C16:0) | Glycerol 3-phosphate + Hexadecanoyl-phosphate (n-C16:0) → 1-hexadecanoyl-sn-glycerol 3-phosphate + H+ + Phosphate | cytosol | - | WP_067389645.1 | -
AGPAT160: 1-hexadecanoyl-sn-glycerol 3-phosphate O-acyltransferase (n-C16:0) | 1-hexadecanoyl-sn-glycerol 3-phosphate + Palmitoyl-ACP (n-C16:0ACP) → Acyl carrier protein + 1,2-dihexadecanoyl-sn-glycerol 3-phosphate | cytosol | 2.3.1.51 | - | -
DASYN160: CDP-diacylglycerol synthetase (n-C16:0) | CTP + H+ + 1,2-dihexadecanoyl-sn-glycerol 3-phosphate → CDP-1,2-dihexadecanoylglycerol + Diphosphate | cytosol | 2.7.7.41 | WP_067392929.1 | -
CDPPT160 | CDP-1,2-dihexadecanoylglycerol + Myo-Inositol → CMP + H+ + Phosphatidyl 1D myo inositol | cytosol | - | - | -
ACPPAT161: Acyl-(acyl carrier protein):phosphate acyltransferase (C16:1) | H+ + Cis-hexadec-9-enoyl-[acyl-carrier protein] (n-C16:1) + Phosphate → Acyl carrier protein + Hexadecanoyl-phosphate (n-C16:1) | cytosol | - | WP_067394197.1 | -
APG3PAT161: Acyl-phosphate:glycerol-3-phosphate acyltransferase (C16:1) | Glycerol 3-phosphate + Hexadecanoyl-phosphate (n-C16:1) → 1-hexadec-9-enoyl-sn-glycerol 3-phosphate + H+ + Phosphate | cytosol | - | WP_067389645.1 | -
AGPAT161: 1-hexadec-7-enoyl-sn-glycerol 3-phosphate O-acyltransferase (n-C16:1) | 1-hexadec-9-enoyl-sn-glycerol 3-phosphate + Cis-hexadec-9-enoyl-[acyl-carrier protein] (n-C16:1) → Acyl carrier protein + 1,2-dihexadec-9-enoyl-sn-glycerol 3-phosphate | cytosol | 2.3.1.51 | - | -
ACPPAT180: Acyl-(acyl carrier protein):phosphate acyltransferase (C18:0) | H+ + Octadecanoyl-ACP (n-C18:0ACP) + Phosphate → Acyl carrier protein + Octadecanoyl-phosphate (n-C18:0) | cytosol | - | WP_067394197.1 | -
APG3PAT180: Acyl-phosphate:glycerol-3-phosphate acyltransferase (C18:0) | Glycerol 3-phosphate + Octadecanoyl-phosphate (n-C18:0) → 1-octadecanoyl-sn-glycerol 3-phosphate + H+ + Phosphate | cytosol | - | WP_067389645.1 | -
AGPAT180: 1-octadecanoyl-sn-glycerol 3-phosphate O-acyltransferase (n-C18:0) | 1-octadecanoyl-sn-glycerol 3-phosphate + Octadecanoyl-ACP (n-C18:0ACP) → Acyl carrier protein + 1,2-dioctadecanoyl-sn-glycerol 3-phosphate | cytosol | 2.3.1.51 | - | -
DASYN180: CDP-diacylglycerol synthetase (n-C18:0) | CTP + H+ + 1,2-dioctadecanoyl-sn-glycerol 3-phosphate → CDP-1,2-dioctadecanoylglycerol + Diphosphate | cytosol | 2.7.7.41 | WP_067392929.1 | -
CDAPPA180: CDP-Diacylglycerol pyrophostatase (n-C18:0) | CDP-1,2-dioctadecanoylglycerol + H2O → CMP + 2 H+ + 1,2-dioctadecanoyl-sn-glycerol 3-phosphate | cytosol | 3.6.1.26 | - | -
PSSA180: Phosphatidylserine syntase (n-C18:0) | CDP-1,2-dioctadecanoylglycerol + L-Serine → CMP + H+ + Phosphatidylserine (dioctadecanoyl, n-C18:0) | cytosol | 2.7.8.8 | - | -
PSD180: Phosphatidylserine decarboxylase (n-C18:0) | H+ + Phosphatidylserine (dioctadecanoyl, n-C18:0) → CO2 + Phosphatidylethanolamine (dioctadecanoyl, n-C18:0) | cytosol | 4.1.1.65 | - | -
ACPPAT181: Acyl-(acyl carrier protein):phosphate acyltransferase (C18:1) | H+ + Cis-octadec-11-enoyl-[acyl-carrier protein] (n-C18:1) + Phosphate → Acyl carrier protein + Octadecanoyl-phosphate (n-C18:1) | cytosol | - | WP_067394197.1 | -
APG3PAT181: Acyl-phosphate:glycerol-3-phosphate acyltransferase (C18:1) | Glycerol 3-phosphate + Octadecanoyl-phosphate (n-C18:1) → 1-octadec-11-enoyl-sn-glycerol 3-phosphate + H+ + Phosphate | cytosol | - | WP_067389645.1 | -
AGPAT181: 1-octadec-7-enoyl-sn-glycerol 3-phosphate O-acyltransferase (n-C18:1) | 1-octadec-11-enoyl-sn-glycerol 3-phosphate + Cis-octadec-11-enoyl-[acyl-carrier protein] (n-C18:1) → Acyl carrier protein + 1,2-dioctadec-11-enoyl-sn-glycerol 3-phosphate | cytosol | 2.3.1.51 | - | -
ALR4x: Aldose reductase (acetol) | Acetol + H+ + Nicotinamide adenine dinucleotide - reduced → (R)-Propane-1,2-diol + Nicotinamide adenine dinucleotide | cytosol | - | WP_067391525.1 | -
DAGK120: Diacylglycerol kinase (n-C12:0) | 1,2-Diacyl-sn-glycerol (didodecanoyl, n-C12:0) + ATP → ADP + H+ + 1,2-didodecanoyl-sn-glycerol 3-phosphate | cytosol | - | WP_067390617.1 | -
DAGK140: Diacylglycerol kinase (n-C14:0) | 1,2-Diacyl-sn-glycerol (ditetradecanoyl, n-C14:0) + ATP → ADP + H+ + 1,2-ditetradecanoyl-sn-glycerol 3-phosphate | cytosol | - | WP_067390617.1 | -
DAGK160: Diacylglycerol kinase (n-C16:0) | 1,2-Diacyl-sn-glycerol (dihexadecanoyl, n-C16:0) + ATP → ADP + H+ + 1,2-dihexadecanoyl-sn-glycerol 3-phosphate | cytosol | 2.7.1.107 | WP_067390617.1 | -
DAGK161: Diacylglycerol kinase (n-C16:1) | 1,2-Diacyl-sn-glycerol (dihexadec-9-enoyl, n-C16:1) + ATP → ADP + H+ + 1,2-dihexadec-9-enoyl-sn-glycerol 3-phosphate | cytosol | - | WP_067390617.1 | -
DAGK180: Diacylglycerol kinase (n-C18:0) | 1,2-Diacyl-sn-glycerol (dioctadecanoyl, n-C18:0) + ATP → ADP + H+ + 1,2-dioctadecanoyl-sn-glycerol 3-phosphate | cytosol | - | WP_067390617.1 | -
DAGK181: Diacylglycerol kinase (n-C18:1) | 1,2-Diacyl-sn-glycerol (dioctadec-11-enoyl, n-C18:1) + ATP → ADP + H+ + 1,2-dioctadec-11-enoyl-sn-glycerol 3-phosphate | cytosol | - | WP_067390617.1 | -
GPDDA2: Glycerophosphodiester phosphodiesterase (Glycerophosphoethanolamine) | Sn-Glycero-3-phosphoethanolamine + H2O → Ethanolamine + Glycerol 3-phosphate + H+ | cytosol | 3.1.4.46 | WP_067390748.1 or WP_067391323.1 | -
G3PAT120: Glycerol-3-phosphate acyltransferase (C12:0) | Dodecanoyl-ACP (n-C12:0ACP) + Glycerol 3-phosphate → 1-dodecanoyl-sn-glycerol 3-phosphate + Acyl carrier protein | cytosol | 2.3.1.15 | WP_067394197.1 | -
G3PAT140: Glycerol-3-phosphate acyltransferase (C14:0) | Glycerol 3-phosphate + Myristoyl-ACP (n-C14:0ACP) → 1-tetradecanoyl-sn-glycerol 3-phosphate + Acyl carrier protein | cytosol | 2.3.1.15 | WP_067394197.1 | -
G3PAT160: Glycerol-3-phosphate acyltransferase (C16:0) | Glycerol 3-phosphate + Palmitoyl-ACP (n-C16:0ACP) → 1-hexadecanoyl-sn-glycerol 3-phosphate + Acyl carrier protein | cytosol | 2.3.1.15 | WP_067389645.1 or WP_067394197.1 | -
G3PAT161: Glycerol-3-phosphate acyltransferase (C16:1) | Glycerol 3-phosphate + Cis-hexadec-9-enoyl-[acyl-carrier protein] (n-C16:1) → 1-hexadec-9-enoyl-sn-glycerol 3-phosphate + Acyl carrier protein | cytosol | 2.3.1.15 | WP_067389645.1 or WP_067394197.1 | -
G3PAT180: Glycerol-3-phosphate acyltransferase (C18:0) | Glycerol 3-phosphate + Octadecanoyl-ACP (n-C18:0ACP) → 1-octadecanoyl-sn-glycerol 3-phosphate + Acyl carrier protein | cytosol | 2.3.1.15 | WP_067389645.1 or WP_067394197.1 | -
G3PAT181: Glycerol-3-phosphate acyltransferase (C18:1) | Glycerol 3-phosphate + Cis-octadec-11-enoyl-[acyl-carrier protein] (n-C18:1) → 1-octadec-11-enoyl-sn-glycerol 3-phosphate + Acyl carrier protein | cytosol | 2.3.1.15 | WP_067389645.1 or WP_067394197.1 | -
G3PD1: Glycerol-3-phosphate dehydrogenase (NAD) | Glycerol 3-phosphate + Nicotinamide adenine dinucleotide ⇌ Dihydroxyacetone phosphate + H+ + Nicotinamide adenine dinucleotide - reduced | cytosol | 1.1.1.94 | WP_067391883.1 | -
G3PD4: Glycerol 3 phosphate dehydrogenase  menaquinone 7 | Glycerol 3-phosphate + Menaquinone 7 → Dihydroxyacetone phosphate + Menaquinol 7 | cytosol | - | WP_067394307.1 | -
PAPA120pp: Phosphatidate phosphatase (periplasmic, n-C12:0) | H2O + 1,2-didodecanoyl-sn-glycerol 3-phosphate → 1,2-Diacyl-sn-glycerol (didodecanoyl, n-C12:0) + Phosphate | periplasm | - | - | -
PAPA140pp: Phosphatidate phosphatase (periplasmic, n-C14:0) | H2O + 1,2-ditetradecanoyl-sn-glycerol 3-phosphate → 1,2-Diacyl-sn-glycerol (ditetradecanoyl, n-C14:0) + Phosphate | periplasm | - | - | -
PAPA161pp: Phosphatidate phosphatase (periplasmic, n-C16:1) | H2O + 1,2-dihexadec-9-enoyl-sn-glycerol 3-phosphate → 1,2-Diacyl-sn-glycerol (dihexadec-9-enoyl, n-C16:1) + Phosphate | periplasm | - | - | -
PAPA180pp: Phosphatidate phosphatase (periplasmic, n-C18:0) | H2O + 1,2-dioctadecanoyl-sn-glycerol 3-phosphate → 1,2-Diacyl-sn-glycerol (dioctadecanoyl, n-C18:0) + Phosphate | periplasm | - | - | -
PAPA181pp: Phosphatidate phosphatase (periplasmic, n-C18:1) | H2O + 1,2-dioctadec-11-enoyl-sn-glycerol 3-phosphate → 1,2-Diacyl-sn-glycerol (dioctadec-11-enoyl, n-C18:1) + Phosphate | periplasm | - | - | -
PLIPA1E141pp: Phospholipase A1 (phosphatidylethanolamine, n-C14:1) (periplasm) | H2O + Phosphatidylethanolamine (ditetradec-7-enoyl, n-C14:1) → 2-Acyl-sn-glycero-3-phosphoethanolamine (n-C14:1) + H+ + Tetradecenoate (n-C14:1) | periplasm | - | - | -
PLIPA1E160pp: Phospholipase A1 (phosphatidylethanolamine, n-C16:0) (periplasm) | H2O + Phosphatidylethanolamine (dihexadecanoyl, n-C16:0) → 2-Acyl-sn-glycero-3-phosphoethanolamine (n-C16:0) + H+ + Hexadecanoate (n-C16:0) | periplasm | 3.1.1.32 | - | -
PLIPA1E161pp: Phospholipase A1 (phosphatidylethanolamine, n-C16:1) (periplasm) | H2O + Phosphatidylethanolamine (dihexadec-9enoyl, n-C16:1) → 2-Acyl-sn-glycero-3-phosphoethanolamine (n-C16:1) + H+ + Hexadecenoate (n-C16:1) | periplasm | - | - | -
PLIPA1G160pp: Phospholipase A1 (phosphatidylglycerol, n-C16:0) (periplasm) | H2O + Phosphatidylglycerol (dihexadecanoyl, n-C16:0) → 2-Acyl-sn-glycero-3-phosphoglycerol (n-C16:0) + H+ + Hexadecanoate (n-C16:0) | periplasm | - | - | -
PLIPA2A120pp: Phospholipase A2 (phosphatidate, n-C12:0) (periplasm) | H2O + 1,2-didodecanoyl-sn-glycerol 3-phosphate → 1-dodecanoyl-sn-glycerol 3-phosphate + Dodecanoate (n-C12:0) + H+ | periplasm | 3.1.1.4 | - | -
LPLIPAL1A120pp: Lysophospholipase L1 (2-acylglycerophosphotidate, n-C12:0) (periplasm) | 1-dodecanoyl-sn-glycerol 3-phosphate + H2O → Dodecanoate (n-C12:0) + Glycerol 3-phosphate + H+ | periplasm | 3.1.1.5 | WP_067393947.1 | -
PLIPA2A140pp: Phospholipase A2 (phosphatidate, n-C14:0) (periplasm) | H2O + 1,2-ditetradecanoyl-sn-glycerol 3-phosphate → 1-tetradecanoyl-sn-glycerol 3-phosphate + H+ + Tetradecanoate (n-C14:0) | periplasm | 3.1.1.4 | - | -
LPLIPAL1A140pp: Lysophospholipase L1 (2-acylglycerophosphotidate, n-C14:0) (periplasm) | 1-tetradecanoyl-sn-glycerol 3-phosphate + H2O → Glycerol 3-phosphate + H+ + Tetradecanoate (n-C14:0) | periplasm | 3.1.1.5 | WP_067393947.1 | -
PLIPA2A141pp: Phospholipase A2 (phosphatidate, n-C14:1) (periplasm) | H2O + 1,2-ditetradec-7-enoyl-sn-glycerol 3-phosphate → 1-tetradec-7-enoyl-sn-glycerol 3-phosphate + H+ + Tetradecenoate (n-C14:1) | periplasm | 3.1.1.4 | - | -
LPLIPAL1A141pp: Lysophospholipase L1 (2-acylglycerophosphotidate, n-C14:1) (periplasm) | 1-tetradec-7-enoyl-sn-glycerol 3-phosphate + H2O → Glycerol 3-phosphate + H+ + Tetradecenoate (n-C14:1) | periplasm | 3.1.1.5 | WP_067393947.1 | -
PLIPA2A160pp: Phospholipase A2 (phosphatidate, n-C16:0) (periplasm) | H2O + 1,2-dihexadecanoyl-sn-glycerol 3-phosphate → 1-hexadecanoyl-sn-glycerol 3-phosphate + H+ + Hexadecanoate (n-C16:0) | periplasm | 3.1.1.4 | - | -
LPLIPAL1A160pp: Lysophospholipase L1 (2-acylglycerophosphotidate, n-C16:0) (periplasm) | 1-hexadecanoyl-sn-glycerol 3-phosphate + H2O → Glycerol 3-phosphate + H+ + Hexadecanoate (n-C16:0) | periplasm | 3.1.1.5 | WP_067393947.1 | -
PLIPA2A161pp: Phospholipase A2 (phosphatidate, n-C16:1) (periplasm) | H2O + 1,2-dihexadec-9-enoyl-sn-glycerol 3-phosphate → 1-hexadec-9-enoyl-sn-glycerol 3-phosphate + H+ + Hexadecenoate (n-C16:1) | periplasm | - | - | -
LPLIPAL1A161pp: Lysophospholipase L1 (2-acylglycerophosphotidate, n-C16:1) (periplasm) | 1-hexadec-9-enoyl-sn-glycerol 3-phosphate + H2O → Glycerol 3-phosphate + H+ + Hexadecenoate (n-C16:1) | periplasm | - | WP_067393947.1 | -
PLIPA2A180pp: Phospholipase A2 (phosphatidate, n-C18:0) (periplasm) | H2O + 1,2-dioctadecanoyl-sn-glycerol 3-phosphate → 1-octadecanoyl-sn-glycerol 3-phosphate + H+ + Octadecanoate (n-C18:0) | periplasm | 3.1.1.4 | - | -
LPLIPAL1A180pp: Lysophospholipase L1 (2-acylglycerophosphotidate, n-C18:0) (periplasm) | 1-octadecanoyl-sn-glycerol 3-phosphate + H2O → Glycerol 3-phosphate + H+ + Octadecanoate (n-C18:0) | periplasm | 3.1.1.5 | WP_067393947.1 | -
PLIPA2A181pp: Phospholipase A2 (phosphatidate, n-C18:1) (periplasm) | H2O + 1,2-dioctadec-11-enoyl-sn-glycerol 3-phosphate → 1-octadec-11-enoyl-sn-glycerol 3-phosphate + H+ + Octadecenoate (n-C18:1) | periplasm | - | - | -
LPLIPAL1A181pp: Lysophospholipase L1 (2-acylglycerophosphotidate, n-C18:1) (periplasm) | 1-octadec-11-enoyl-sn-glycerol 3-phosphate + H2O → Glycerol 3-phosphate + H+ + Octadecenoate (n-C18:1) | periplasm | - | WP_067393947.1 | -
PLIPA2E120pp: Phospholipase A2 (phosphatidylethanolamine, n-C12:0) (periplasm) | H2O + Phosphatidylethanolamine (didodecanoyl, n-C12:0) → 1-Acyl-sn-glycero-3-phosphoethanolamine (n-C12:0) + Dodecanoate (n-C12:0) + H+ | periplasm | - | - | -
LPLIPAL1E120pp: Lysophospholipase L1 (2-acylglycerophosphoethanolamine, n-C12:0) (periplasm) | 1-Acyl-sn-glycero-3-phosphoethanolamine (n-C12:0) + H2O → Dodecanoate (n-C12:0) + Sn-Glycero-3-phosphoethanolamine + H+ | periplasm | - | WP_067393947.1 | -
PLIPA2E140pp: Phospholipase A2 (phosphatidylethanolamine, n-C14:0) (periplasm) | H2O + Phosphatidylethanolamine (ditetradecanoyl, n-C14:0) → 1-Acyl-sn-glycero-3-phosphoethanolamine (n-C14:0) + H+ + Tetradecanoate (n-C14:0) | periplasm | - | - | -
LPLIPAL1E140pp: Lysophospholipase L1 (2-acylglycerophosphoethanolamine, n-C14:0) (periplasm) | 1-Acyl-sn-glycero-3-phosphoethanolamine (n-C14:0) + H2O → Sn-Glycero-3-phosphoethanolamine + H+ + Tetradecanoate (n-C14:0) | periplasm | - | WP_067393947.1 | -
PLIPA2E180pp: Phospholipase A2 (phosphatidylethanolamine, n-C18:0) (periplasm) | H2O + Phosphatidylethanolamine (dioctadecanoyl, n-C18:0) → 1-Acyl-sn-glycero-3-phosphoethanolamine (n-C18:0) + H+ + Octadecanoate (n-C18:0) | periplasm | - | - | -
LPLIPAL1E180pp: Lysophospholipase L1 (2-acylglycerophosphoethanolamine, n-C18:0) (periplasm) | 1-Acyl-sn-glycero-3-phosphoethanolamine (n-C18:0) + H2O → Sn-Glycero-3-phosphoethanolamine + H+ + Octadecanoate (n-C18:0) | periplasm | - | WP_067393947.1 | -